Organism: Acidithiobacillus ferrooxidans. Proteins placed by automatic annotation (unreviewed entries).

Sub-pathway: UDP-N-acetyl-alpha-D-glucosamine from N-acetyl-alpha-D-glucosamine 1-phosphate
Step 1 of 1: UDP-N-acetylglucosamine diphosphorylase (EC 2.7.7.23); glucosamine-1-phosphate N-acetyltransferase (EC 2.3.1.157). Genes: glmU (A4H96_09530, A0A179BF98), glmU (DN052_12230, A0A2W1K0R9)
  N-acetyl-alpha-D-glucosamine 1-phosphate + UTP + H(+) = UDP-N-acetyl-alpha-D-glucosamine + diphosphate [RHEA:13509]
  alpha-D-glucosamine 1-phosphate + acetyl-CoA = N-acetyl-alpha-D-glucosamine 1-phosphate + CoA + H(+) [RHEA:13725]

Pathway: UDP-N-acetyl-alpha-D-glucosamine biosynthesis (nucleotide-sugar biosynthesis) in Acidithiobacillus ferrooxidans.
